Protein biosynthesis > ribosome biogenesis > small ribosomal subunit (SSU) > SSU processome > pre-40S ribosomal subunit nuclear assembly > assembly factor (UTP7)
Cardamine hirsuta, MapMan bin assignment (PLAZA 5.0)

Identifier: 17.1.3.2.1.10
Parent bin: Protein biosynthesis > ribosome biogenesis > small ribosomal subunit (SSU) > SSU processome > pre-40S ribosomal subunit nuclear assembly

Genes assigned to this bin (1):
- CARHR085050
